Protein biosynthesis > ribosome biogenesis > small ribosomal subunit (SSU) > SSU processome > pre-40S ribosomal subunit nuclear assembly > UtpB module
Setaria italica, MapMan bin assignment (PLAZA 5.0)

Identifier: 17.1.3.2.1.3
Parent bin: Protein biosynthesis > ribosome biogenesis > small ribosomal subunit (SSU) > SSU processome > pre-40S ribosomal subunit nuclear assembly
Child terms with annotated genes: Protein biosynthesis > ribosome biogenesis > small ribosomal subunit (SSU) > SSU processome > pre-40S ribosomal subunit nuclear assembly > UtpB module > assembly factor (UTP18) (1); Protein biosynthesis > ribosome biogenesis > small ribosomal subunit (SSU) > SSU processome > pre-40S ribosomal subunit nuclear assembly > UtpB module > assembly factor (UTP21) (1); Protein biosynthesis > ribosome biogenesis > small ribosomal subunit (SSU) > SSU processome > pre-40S ribosomal subunit nuclear assembly > UtpB module > assembly factor (UTP12) (1); Protein biosynthesis > ribosome biogenesis > small ribosomal subunit (SSU) > SSU processome > pre-40S ribosomal subunit nuclear assembly > UtpB module > assembly factor (TOZ) (1); Protein biosynthesis > ribosome biogenesis > small ribosomal subunit (SSU) > SSU processome > pre-40S ribosomal subunit nuclear assembly > UtpB module > assembly factor (PWP2/UTP1) (1); Protein biosynthesis > ribosome biogenesis > small ribosomal subunit (SSU) > SSU processome > pre-40S ribosomal subunit nuclear assembly > UtpB module > assembly factor (UTP6) (1)

Protein biosynthesis > ribosome biogenesis > small ribosomal subunit (SSU) > SSU processome > pre-40S ribosomal subunit nuclear assembly > UtpB module > assembly factor (UTP18) (1):
- Seita.4G267000

Protein biosynthesis > ribosome biogenesis > small ribosomal subunit (SSU) > SSU processome > pre-40S ribosomal subunit nuclear assembly > UtpB module > assembly factor (UTP21) (1):
- Seita.4G201000

Protein biosynthesis > ribosome biogenesis > small ribosomal subunit (SSU) > SSU processome > pre-40S ribosomal subunit nuclear assembly > UtpB module > assembly factor (UTP12) (1):
Seita.9G537800

Protein biosynthesis > ribosome biogenesis > small ribosomal subunit (SSU) > SSU processome > pre-40S ribosomal subunit nuclear assembly > UtpB module > assembly factor (TOZ) (1):
Seita.7G219600

Protein biosynthesis > ribosome biogenesis > small ribosomal subunit (SSU) > SSU processome > pre-40S ribosomal subunit nuclear assembly > UtpB module > assembly factor (PWP2/UTP1) (1):
Seita.3G175900

Protein biosynthesis > ribosome biogenesis > small ribosomal subunit (SSU) > SSU processome > pre-40S ribosomal subunit nuclear assembly > UtpB module > assembly factor (UTP6) (1):
Seita.2G000500
